Photosynthesis > photophosphorylation > photosystem II > photosynthetic acclimation > regulatory phosphorylation > protein kinase (STN8)
Oropetium thomaeum, MapMan bin assignment (PLAZA 5.0)

Identifier: 1.1.1.5.1.2
Parent bin: Photosynthesis > photophosphorylation > photosystem II > photosynthetic acclimation > regulatory phosphorylation

Genes assigned to this bin (1):
- Ot_Chr5_g03339
